Organism: Musa acuminata
Source: BananaCyc enzyme list, placed on PMN pathways by enzyme name (computationally predicted pathway/genome database)

Steps:
1. a tRNAglu + L-glutamate + ATP => an L-glutamyl-[tRNAGlu] + diphosphate + AMP (EC 6.1.1.17)
   no enzyme is linked to this step in the database
2. an L-glutamyl-[tRNAGlu] + NADPH + H+ => (S)-4-amino-5-oxopentanoate + NADP+ + a tRNAglu (EC 1.2.1.70)
   enzyme: glutamyl-tRNA reductase, encoded by MA02_G00210, MA04_G18850, MA08_G14810
3. (S)-4-amino-5-oxopentanoate => 5-aminolevulinate (EC 5.4.3.8)
   enzyme: glutamate-1-semialdehyde aminotransferase, encoded by MA06_G09580
4. 2 5-aminolevulinate => H+ + 2 H2O + porphobilinogen (EC 4.2.1.24)
   enzyme: porphobilinogen synthase, encoded by MA09_G14110
5. 4 porphobilinogen + H2O => preuroporphyrinogen + 4 ammonium (EC 2.5.1.61)
   enzyme: hydroxymethylbilane synthase, encoded by MA08_G33750
6. preuroporphyrinogen => uroporphyrinogen-III + H2O (EC 4.2.1.75)
   enzyme: uroporphyrinogen-III synthase, encoded by MA02_G09590
7. uroporphyrinogen-III + 4 H+ => coproporphyrinogen III + 4 CO2 (EC 4.1.1.37)
   enzyme: uroporphyrinogen decarboxylase, encoded by MA11_G10180, MA06_G23970, MA06_G24480
8. coproporphyrinogen III + dioxygen + 2 H+ => protoporphyrinogen IX + 2 CO2 + 2 H2O (EC 1.3.3.3)
   enzyme: coproporphyrinogen III oxidase, encoded by MA11_G23950, MA03_G24960, MA02_G04400
9. protoporphyrinogen IX + 3 dioxygen => protoporphyrin IX + 3 hydrogen peroxide (EC 1.3.3.4)
   enzyme: protoporphyrinogen oxidase, encoded by MA10_G16570, MA11_G16160
10. protoporphyrin IX + Fe2+ => protoheme + 2 H+ (EC 4.98.1.1; location: periplasm (sensu Gram-negative Bacteria), cytosol)
   enzyme: ferrochelatase, encoded by MA07_G25740, MA04_G16440, MA04_G16450, MA08_G29710

Genes (19): MA02_G00210, MA04_G18850, MA08_G14810, MA06_G09580, MA09_G14110, MA08_G33750, MA02_G09590, MA11_G10180, MA06_G23970, MA06_G24480, MA11_G23950, MA03_G24960, MA02_G04400, MA10_G16570, MA11_G16160, MA07_G25740, MA04_G16440, MA04_G16450, MA08_G29710

This is the pathway superpathay of heme b biosynthesis from glutamate

Identifier: PWY-5918
Pathway class: Heme b Biosynthesis
Sub-pathways: heme b biosynthesis I (aerobic); tetrapyrrole biosynthesis I (from glutamate)
Linked pathways: L-glutamate -> L-glutamate Biosynthesis
Evidence in the reference record: computational

Summary (from the reference record of this pathway):
Heme (protoheme, heme b) is an iron-containing prosthetic group found in many essential proteins including cytochromes and heme-containing globins. In addition to its role in oxidative metabolism, heme also functions as a regulatory molecule in transcription, translation, protein targeting, protein stability, and cellular differentiation. Heme is a porphyrin member of the cyclic tetrapyrroles. Even though it is biosynthesized as protoheme, different derivatives of protoheme can be formed that differ in modifications to the porphyrin ring, including how it is bound to the protein, such as heme o, heme a, heme c, and heme d. The protoheme biosynthetic pathway shown here is found in some bacteria (including Escherichia coli), archaea, and plants. In these organisms the tetrapyrrole biosynthesis pathway starts with glutamate (see above and tetrapyrrole biosynthesis I (from glutamate)). In many other organisms, including animals, fungi, apicomplexan protozoa (such as the malaria parasite Plasmodium falciparum [PMID 15144063]), and members of the α-proteobacteria, the tetrapyrrole biosynthesis pathway starts with glycine and succinyl-CoA. Both the glycine and glutamate pathways are present in the chloroplast-containing Euglena gracilis (reviewed in [PMID 13680202, 15576047, 12051904, 16093570]).
